One subsystem of Gut microbiome atlas model msp_0685, a genome-scale metabolic model of unclassified Clostridiales 2 (metagenomic species pangenome msp_0685): 12 reactions.
The model file names no subsystems; reactions are grouped by the subsystem or pathway that their identifiers have in BiGG, VMH, KEGG or MetaCyc, so a group may be only a fragment of its pathway.

- NADH + H+ + Dihydrofolate → NAD + Tetrahydrofolate in the cytosol. 5,6,7,8-Tetrahydrofolate:NAD+ oxidoreductase (EC 1.5.1.3), no gene assigned.
- ATP + Formate + Tetrahydrofolate → ADP + Phosphate + 10-Formyltetrahydrofolate in the cytosol. Formate:tetrahydrofolate ligase (ADP-forming) (EC 3.5.4.9, 6.3.4.3), no gene assigned.
- H2O + 5-10-Methenyltetrahydrofolate ⇌ H+ + 10-Formyltetrahydrofolate in the cytosol. 5,10-Methenyltetrahydrofolate 5-hydrolase(decyclizing) (EC 3.5.4.9, 6.3.4.3), no gene assigned.
- 10-Formyltetrahydrofolate + L-Methionyl-tRNA → H+ + Tetrahydrofolate + N-Formylmethionyl-tRNA in the cytosol. 10-Formyltetrahydrofolate:L-methionyl-tRNA N-formyltransferase (EC 2.1.2.9), no gene assigned.
- 2 NADP + Tetrahydrofolate → 2 NADPH + 2 H+ + Folate in the cytosol. dihydrofolate reductase (EC 1.5.1.3), no gene assigned.
- 2 NAD + Tetrahydrofolate ⇌ 2 NADH + 2 H+ + Folate in the cytosol. 5,6,7,8-Tetrahydrofolate:NAD+ oxidoreductase (EC 1.5.1.3), no gene assigned.
- NADPH + H+ + Dihydrofolate → NADP + Tetrahydrofolate in the cytosol. 5,6,7,8-Tetrahydrofolate:NADP+ oxidoreductase (EC 1.5.1.3), no gene assigned.
- NADP + 5-10-Methylenetetrahydrofolate ⇌ NADPH + 5-10-Methenyltetrahydrofolate in the cytosol. 5,10-methylenetetrahydrofolate:NADP+ oxidoreductase (EC 1.5.1.5), no gene assigned.
- H2O + 5-10-Methenyltetrahydrofolate + GAR → 2 H+ + Tetrahydrofolate + N-Formyl-GAR in the cytosol. rxn03005 (EC 2.1.2.2), no gene assigned.
- NAD + Dihydrofolate → NADH + H+ + Folate in the cytosol. Dihydrofolate:NAD+ oxidoreductase (EC 1.5.1.3), no gene assigned.
- NADP + Dihydrofolate → NADPH + H+ + Folate in the cytosol. Dihydrofolate:NADP+ oxidoreductase (EC 1.5.1.3), no gene assigned.
- NADH + H+ + 5-10-Methylenetetrahydrofolate → NAD + 5-Methyltetrahydrofolate in the cytosol. 5-methyltetrahydrofolate:NAD+ oxidoreductase (EC 1.5.1.20), no gene assigned.

Subsystem: One carbon pool by folate